# Polyamine metabolism > polyamine conjugation

Organism: Durio zibethinus
Source: MapMan bin assignment (PLAZA 5.0)

Polyamine metabolism > polyamine conjugation > spermidine disinapoyl transferase (1):
- Duzib106G0313

Polyamine metabolism > polyamine conjugation > polyamine N-acetyltransferase (NATA) (1):
Duzib106G0956

Identifier: 8.4
Parent bin: Polyamine metabolism
Child terms with annotated genes: Polyamine metabolism > polyamine conjugation > spermidine disinapoyl transferase (1); Polyamine metabolism > polyamine conjugation > polyamine N-acetyltransferase (NATA) (1)
